Pathway: Pyrimidine metabolism - Leucobacter viscericola
KEGG pathway lvi00240
Organism: Leucobacter viscericola (Prokaryotes > Bacteria > Actinomycetota > Leucobacter)
The steps and any description are KEGG's general ones. This genome's genes are matched to them by orthology.
Class: Metabolism > Nucleotide metabolism

Pyrimidine deoxyribonucleotide biosynthesis, UDP => dTTP (module M00938, complete in this genome)
1. UDP => dUDP. dUDP + Thioredoxin disulfide + H2O <=> Thioredoxin + UDP (R02018, EC 1.17.4.1). Catalysed by ribonucleoside-diphosphate reductase alpha chain: nrdE (G7068_10680); ribonucleoside-diphosphate reductase beta chain: nrdF (G7068_10685).
2. dUDP <=> dUTP. ATP + dUDP <=> ADP + dUTP (R02331, EC 2.7.4.6). Catalysed by nucleoside-diphosphate kinase: ndk (G7068_00875).
3. dUTP => dUMP. dUTP + H2O <=> dUMP + Diphosphate (R02100, EC 3.6.1.23). Catalysed by dUTP diphosphatase: dut (G7068_01300).
4. dUMP => dTMP. dUMP + 5,10-Methylenetetrahydrofolate <=> Dihydrofolate + dTMP (R02101, EC 2.1.1.45). Catalysed by thymidylate synthase: G7068_03855.
5. dTMP => dTDP. ATP + dTMP <=> ADP + dTDP (R02094, EC 2.7.4.9). Catalysed by dTMP kinase: G7068_12710.
6. dTDP <=> dTTP. ATP + dTDP <=> ADP + dTTP (R02093, EC 2.7.4.6). Catalysed by nucleoside-diphosphate kinase: ndk.

Pyrimidine ribonucleotide biosynthesis, UMP => UDP/UTP,CDP/CTP (module M00052, complete in this genome)
1. UMP <=> UDP. ATP + UMP <=> ADP + UDP (R00158, EC 2.7.4.22). Catalysed by uridylate kinase: G7068_02710.
2. UDP <=> UTP. ATP + UDP <=> ADP + UTP (R00156, EC 2.7.4.6). Catalysed by nucleoside-diphosphate kinase: ndk.
3. UTP => CTP. ATP + UTP + Ammonia <=> ADP + Orthophosphate + CTP (R00571, EC 6.3.4.2). Catalysed by CTP synthase: G7068_13440. Alternatively: ATP + UTP + L-Glutamine + H2O <=> ADP + Orthophosphate + CTP + L-Glutamate (R00573, EC 6.3.4.2). Catalysed by CTP synthase: G7068_13440.
4. CTP <=> CDP. ATP + CDP <=> ADP + CTP (R00570, EC 2.7.4.6). Catalysed by nucleoside-diphosphate kinase: ndk.

Deoxyribonucleotide biosynthesis, ADP/GDP/CDP/UDP => dATP/dGTP/dCTP/dUTP (module M00053, complete in this genome)
1. ADP => dADP. dADP + Thioredoxin disulfide + H2O <=> Thioredoxin + ADP (R02017, EC 1.17.4.1). Catalysed by ribonucleoside-diphosphate reductase alpha chain: nrdE; ribonucleoside-diphosphate reductase beta chain: nrdF.
2. dADP => dATP. ATP + dADP <=> ADP + dATP (R01137, EC 2.7.4.6). Catalysed by nucleoside-diphosphate kinase: ndk.
3. New starting compound: GDP => dGDP. dGDP + Thioredoxin disulfide + H2O <=> GDP + Thioredoxin (R02019, EC 1.17.4.1). Catalysed by ribonucleoside-diphosphate reductase alpha chain: nrdE; ribonucleoside-diphosphate reductase beta chain: nrdF.
4. dGDP => dGTP. ATP + dGDP <=> ADP + dGTP (R01857, EC 2.7.4.6). Catalysed by nucleoside-diphosphate kinase: ndk.
5. New starting compound: CDP => dCDP. dCDP + Thioredoxin disulfide + H2O <=> Thioredoxin + CDP (R02024, EC 1.17.4.1). Catalysed by ribonucleoside-diphosphate reductase alpha chain: nrdE; ribonucleoside-diphosphate reductase beta chain: nrdF.
6. dCDP <=> dCTP. ATP + dCDP <=> ADP + dCTP (R02326, EC 2.7.4.6). Catalysed by nucleoside-diphosphate kinase: ndk.
7. New starting compound: UDP => dUDP. Reaction R02018 (nrdE, nrdF), as in step 1 of module M00938.
8. dUDP <=> dUTP. Reaction R02331 (ndk), as in step 2 of module M00938.

De novo pyrimidine biosynthesis, glutamine (+ PRPP) => UMP (module M00051, partly present)
1. L-Glutamine => Carbamoyl phosphate. 2 ATP + L-Glutamine + HCO3- + H2O <=> 2 ADP + Orthophosphate + L-Glutamate + Carbamoyl phosphate (R00575, EC 6.3.5.5). Catalysed by carbamoyl-phosphate synthase large subunit: carB (G7068_01675), G7068_07860; carbamoyl-phosphate synthase small subunit: carA (G7068_01680).
2. Carbamoyl phosphate => N-Carbamoyl-L-aspartate. Carbamoyl phosphate + L-Aspartate <=> Orthophosphate + N-Carbamoyl-L-aspartate (R01397, EC 2.1.3.2). Catalysed by aspartate carbamoyltransferase catalytic subunit: G7068_01695.
3. N-Carbamoyl-L-aspartate <=> (S)-Dihydroorotate. (S)-Dihydroorotate + H2O <=> N-Carbamoyl-L-aspartate (R01993, EC 3.5.2.3). Catalysed by dihydroorotase: G7068_01690.
4. (S)-Dihydroorotate <=> Orotate. (S)-Dihydroorotate + Quinone <=> Orotate + Hydroquinone (R01868, EC 1.3.5.2). Catalysed by dihydroorotate dehydrogenase: G7068_00515.
5. Orotate + 5-Phospho-alpha-D-ribose 1-diphosphate <=> Orotidine 5'-phosphate. Orotidine 5'-phosphate + Diphosphate <=> Orotate + 5-Phospho-alpha-D-ribose 1-diphosphate (R01870, EC 2.4.2.10). Catalysed by orotate phosphoribosyltransferase: G7068_11525.
6. Orotidine 5'-phosphate => UMP. Orotidine 5'-phosphate <=> UMP + CO2 (R00965, EC 4.1.1.23). Catalysed by orotidine-5'-phosphate decarboxylase: pyrF (G7068_01670).

Further reactions
- 3-Ureidopropionate => beta-Alanine. 3-Ureidopropionate + H2O <=> beta-Alanine + CO2 + Ammonia (R00905, EC 3.5.1.6). Catalysed by beta-ureidopropionase / N-carbamoyl-L-amino-acid hydrolase: G7068_08775, G7068_10805.
- (R)-3-Ureidoisobutyrate => (R)-3-Amino-2-methylpropanoate. (R)-3-Ureidoisobutyrate + H2O <=> (R)-3-Amino-2-methylpropanoate + CO2 + Ammonia (R04666, EC 3.5.1.6). Catalysed by beta-ureidopropionase / N-carbamoyl-L-amino-acid hydrolase: G7068_08775, G7068_10805.
- Uracil => UMP. UMP + Diphosphate <=> Uracil + 5-Phospho-alpha-D-ribose 1-diphosphate (R00966, EC 2.4.2.9). Catalysed by uracil phosphoribosyltransferase: upp (G7068_11170); pyrimidine operon attenuation protein / uracil phosphoribosyltransferase: pyrR (G7068_01700).
- UMP => Uridine. UMP + H2O <=> Uridine + Orthophosphate (R00963, EC 3.1.3.5). Catalysed by 5'-nucleotidase: G7068_11540.
- Uridine <=> Uracil. Uridine + Orthophosphate <=> Uracil + alpha-D-Ribose 1-phosphate (R01876, EC 2.4.2.3). Catalysed by uridine phosphorylase: G7068_13130.
- dUMP => dUDP. ATP + dUMP <=> ADP + dUDP (R02098, EC 2.7.4.9). Catalysed by dTMP kinase: G7068_12710.
- dUMP => Deoxyuridine. dUMP + H2O <=> Deoxyuridine + Orthophosphate (R02102, EC 3.1.3.5). Catalysed by 5'-nucleotidase: G7068_11540.
- Deoxyuridine <=> Uracil. Deoxyuridine + Orthophosphate <=> Uracil + 2-Deoxy-D-ribose 1-phosphate (R02484, EC 2.4.2.3, 2.4.2.4). Catalysed by uridine phosphorylase: G7068_13130; thymidine phosphorylase: G7068_07750.
- dTMP => Thymidine. dTMP + H2O <=> Thymidine + Orthophosphate (R01569, EC 3.1.3.5). Catalysed by 5'-nucleotidase: G7068_11540.
- Thymidine <=> Thymine + 2-Deoxy-D-ribose 1-phosphate. Thymidine + Orthophosphate <=> Thymine + 2-Deoxy-D-ribose 1-phosphate (R01570, EC 2.4.2.4). Catalysed by thymidine phosphorylase: G7068_07750.
- dTTP => dTMP. dTTP + H2O <=> dTMP + Diphosphate (R11323, EC 3.6.1.-). Catalysed by nucleoside triphosphate pyrophosphatase: G7068_07555.
- UTP => UMP. UTP + H2O <=> UMP + Diphosphate (R00662, EC 3.6.1.-). Catalysed by nucleoside triphosphate pyrophosphatase: G7068_07555.
- CTP => CMP. CTP + H2O <=> CMP + Diphosphate (R00515, EC 3.6.1.-). Catalysed by nucleoside triphosphate pyrophosphatase: G7068_07555.
- Cytosine => Uracil. Cytosine + H2O <=> Uracil + Ammonia (R00974, EC 3.5.4.1). Catalysed by cytosine/creatinine deaminase: G7068_08100.
- CMP => Cytidine. CMP + H2O <=> Cytidine + Orthophosphate (R00511, EC 3.1.3.5). Catalysed by 5'-nucleotidase: G7068_11540.
- CMP <=> CDP. ATP + CMP <=> ADP + CDP (R00512, EC 2.7.4.25). Catalysed by CMP/dCMP kinase: cmk (G7068_13485).
- dCTP => dCMP. dCTP + H2O <=> dCMP + Diphosphate (R01668, EC 3.6.1.12). Catalysed by dCTP diphosphatase: G7068_11580.
- dCMP => Deoxycytidine. dCMP + H2O <=> Deoxycytidine + Orthophosphate (R01664, EC 3.1.3.5). Catalysed by 5'-nucleotidase: G7068_11540.
- dCMP <=> dCDP. ATP + dCMP <=> ADP + dCDP (R01665, EC 2.7.4.25). Catalysed by CMP/dCMP kinase: cmk.
- 2'-Deoxy-5-hydroxymethylcytidine-5'-diphosphate => 2'-Deoxy-5-hydroxymethylcytidine-5'-triphosphate. 2'-Deoxy-5-hydroxymethylcytidine-5'-diphosphate + ATP <=> 2'-Deoxy-5-hydroxymethylcytidine-5'-triphosphate + ADP (R00139, EC 2.7.4.6). Catalysed by nucleoside-diphosphate kinase: ndk.
- Deoxycytidine => Deoxyuridine. Deoxycytidine + H2O <=> Deoxyuridine + Ammonia (R02485, EC 3.5.4.5). Catalysed by cytidine deaminase: G7068_10355.
- dCTP => dUTP. dCTP + H2O <=> dUTP + Ammonia (R02325, EC 3.5.4.13). Catalysed by dCTP deaminase: G7068_10095.
- Cytidine => Uridine. Cytidine + H2O <=> Uridine + Ammonia (R01878, EC 3.5.4.5). Catalysed by cytidine deaminase: G7068_10355.
- 5-Methylcytosine => Thymine. 5-Methylcytosine + H2O <=> Thymine + Ammonia (R01411, EC 3.5.4.1). Catalysed by cytosine/creatinine deaminase: G7068_08100.

Modules complete in this genome
- Pyrimidine ribonucleotide biosynthesis, UMP => UDP/UTP,CDP/CTP (M00052)
- Deoxyribonucleotide biosynthesis, ADP/GDP/CDP/UDP => dATP/dGTP/dCTP/dUTP (M00053)
- Pyrimidine deoxyribonucleotide biosynthesis, UDP => dTTP (M00938)
